Purine metabolism - Neisseria musculi
KEGG pathway nmus00230
Organism: Neisseria musculi (Prokaryotes > Bacteria > Betaproteobacteria > Neisseria)
Projected from a reference pathway through KEGG orthologs, so not all of it need apply to this organism.
Class: Metabolism > Nucleotide metabolism

De novo purine biosynthesis, PRPP + glutamine => IMP (module M00048, complete in this genome):
Step 1: 5-Phospho-alpha-D-ribose 1-diphosphate + L-Glutamine => 5-Phosphoribosylamine. 5-Phosphoribosylamine + Diphosphate + L-Glutamate <=> L-Glutamine + 5-Phospho-alpha-D-ribose 1-diphosphate + H2O (R01072, EC 2.4.2.14). Catalysed by amidophosphoribosyltransferase: purF (H7A79_1288).
Step 2: 5-Phosphoribosylamine => 5'-Phosphoribosylglycinamide. ATP + 5-Phosphoribosylamine + Glycine <=> ADP + Orthophosphate + 5'-Phosphoribosylglycinamide (R04144, EC 6.3.4.13). Catalysed by phosphoribosylamine---glycine ligase: purD (H7A79_2141).
Step 3: 5'-Phosphoribosylglycinamide => 5'-Phosphoribosyl-N-formylglycinamide. 10-Formyltetrahydrofolate + 5'-Phosphoribosylglycinamide <=> Tetrahydrofolate + 5'-Phosphoribosyl-N-formylglycinamide (R04325, EC 2.1.2.2). Catalysed by phosphoribosylglycinamide formyltransferase 1: purN (H7A79_0448).
Step 4: 5'-Phosphoribosyl-N-formylglycinamide => 2-(Formamido)-N1-(5'-phosphoribosyl)acetamidine. ATP + 5'-Phosphoribosyl-N-formylglycinamide + L-Glutamine + H2O <=> ADP + Orthophosphate + 2-(Formamido)-N1-(5'-phosphoribosyl)acetamidine + L-Glutamate (R04463, EC 6.3.5.3). Catalysed by phosphoribosylformylglycinamidine synthase: purL (H7A79_0681).
Step 5: 2-(Formamido)-N1-(5'-phosphoribosyl)acetamidine => Aminoimidazole ribotide. ATP + 2-(Formamido)-N1-(5'-phosphoribosyl)acetamidine <=> ADP + Orthophosphate + Aminoimidazole ribotide (R04208, EC 6.3.3.1). Catalysed by phosphoribosylformylglycinamidine cyclo-ligase: purM (H7A79_0403).
Step 6: Aminoimidazole ribotide => 5-Carboxyamino-1-(5-phospho-D-ribosyl)imidazole. ATP + Aminoimidazole ribotide + HCO3- <=> ADP + Orthophosphate + 5-Carboxyamino-1-(5-phospho-D-ribosyl)imidazole (R07404, EC 6.3.4.18). Catalysed by 5-(carboxyamino)imidazole ribonucleotide synthase: purK (H7A79_1444).
Step 7: 5-Carboxyamino-1-(5-phospho-D-ribosyl)imidazole <=> 1-(5-Phospho-D-ribosyl)-5-amino-4-imidazolecarboxylate (R07405, EC 5.4.99.18). Catalysed by 5-(carboxyamino)imidazole ribonucleotide mutase: purE (H7A79_1482).
Step 8: 1-(5-Phospho-D-ribosyl)-5-amino-4-imidazolecarboxylate <=> 1-(5'-Phosphoribosyl)-5-amino-4-(N-succinocarboxamide)-imidazole. ATP + 1-(5-Phospho-D-ribosyl)-5-amino-4-imidazolecarboxylate + L-Aspartate <=> ADP + Orthophosphate + 1-(5'-Phosphoribosyl)-5-amino-4-(N-succinocarboxamide)-imidazole (R04591, EC 6.3.2.6). Catalysed by phosphoribosylaminoimidazole-succinocarboxamide synthase: purC (H7A79_0835).
Step 9: 1-(5'-Phosphoribosyl)-5-amino-4-(N-succinocarboxamide)-imidazole <=> 1-(5'-Phosphoribosyl)-5-amino-4-imidazolecarboxamide. 1-(5'-Phosphoribosyl)-5-amino-4-(N-succinocarboxamide)-imidazole <=> Fumarate + 1-(5'-Phosphoribosyl)-5-amino-4-imidazolecarboxamide (R04559, EC 4.3.2.2). Catalysed by adenylosuccinate lyase: purB (H7A79_2317).
Step 10: 1-(5'-Phosphoribosyl)-5-amino-4-imidazolecarboxamide => 1-(5'-Phosphoribosyl)-5-formamido-4-imidazolecarboxamide. 10-Formyltetrahydrofolate + 1-(5'-Phosphoribosyl)-5-amino-4-imidazolecarboxamide <=> Tetrahydrofolate + 1-(5'-Phosphoribosyl)-5-formamido-4-imidazolecarboxamide (R04560, EC 2.1.2.3). Catalysed by phosphoribosylaminoimidazolecarboxamide formyltransferase / IMP cyclohydrolase: purH (H7A79_0012).
Step 11: 1-(5'-Phosphoribosyl)-5-formamido-4-imidazolecarboxamide <=> IMP. IMP + H2O <=> 1-(5'-Phosphoribosyl)-5-formamido-4-imidazolecarboxamide (R01127, EC 3.5.4.10). Catalysed by phosphoribosylaminoimidazolecarboxamide formyltransferase / IMP cyclohydrolase: purH.

Guanine ribonucleotide biosynthesis, IMP => GDP,GTP (module M00050, complete in this genome):
Step 1: IMP => Xanthosine 5'-phosphate. IMP + NAD+ + H2O <=> Xanthosine 5'-phosphate + NADH + H+ (R01130, EC 1.1.1.205). Catalysed by IMP dehydrogenase: guaB (H7A79_1523).
Step 2: Xanthosine 5'-phosphate => GMP. ATP + Xanthosine 5'-phosphate + Ammonia <=> AMP + Diphosphate + GMP (R01230, EC 6.3.5.2). Catalysed by GMP synthase (glutamine-hydrolysing): guaA (H7A79_2524). Alternatively: ATP + Xanthosine 5'-phosphate + L-Glutamine + H2O <=> AMP + Diphosphate + GMP + L-Glutamate (R01231, EC 6.3.5.2). Catalysed by GMP synthase (glutamine-hydrolysing): guaA.
Step 3: GMP <=> GDP. ATP + GMP <=> ADP + GDP (R00332, EC 2.7.4.8). Catalysed by guanylate kinase: gmk (H7A79_0638).
Step 4: GDP <=> GTP. ATP + GDP <=> ADP + GTP (R00330, EC 2.7.4.6). Catalysed by nucleoside-diphosphate kinase: H7A79_0884.

Adenine ribonucleotide biosynthesis, IMP => ADP,ATP (module M00049, complete in this genome):
Step 1: IMP => N6-(1,2-Dicarboxyethyl)-AMP. GTP + IMP + L-Aspartate <=> GDP + Orthophosphate + N6-(1,2-Dicarboxyethyl)-AMP (R01135, EC 6.3.4.4). Catalysed by adenylosuccinate synthase: purA (H7A79_0809).
Step 2: N6-(1,2-Dicarboxyethyl)-AMP => AMP. N6-(1,2-Dicarboxyethyl)-AMP <=> Fumarate + AMP (R01083, EC 4.3.2.2). Catalysed by adenylosuccinate lyase: purB.
Step 3: AMP <=> ADP. ATP + AMP <=> 2 ADP (R00127, EC 2.7.4.3). Catalysed by adenylate kinase: H7A79_1440.
Step 4: ADP <=> ATP. ATP + NDP <=> ADP + Nucleoside triphosphate (R00331, EC 2.7.4.6). Catalysed by nucleoside-diphosphate kinase: H7A79_0884.

Deoxyribonucleotide biosynthesis, ADP/GDP/CDP/UDP => dATP/dGTP/dCTP/dUTP (module M00053, complete in this genome):
Step 1: ADP => dADP. dADP + Thioredoxin disulfide + H2O <=> Thioredoxin + ADP (R02017, EC 1.17.4.1). Catalysed by ribonucleoside-diphosphate reductase alpha chain: H7A79_0314; ribonucleoside-diphosphate reductase beta chain: H7A79_0315.
Step 2: dADP <=> dATP. ATP + dADP <=> ADP + dATP (R01137, EC 2.7.4.6). Catalysed by nucleoside-diphosphate kinase: H7A79_0884.
Step 3: New starting compound: GDP => dGDP. dGDP + Thioredoxin disulfide + H2O <=> GDP + Thioredoxin (R02019, EC 1.17.4.1). Catalysed by ribonucleoside-diphosphate reductase alpha chain: H7A79_0314; ribonucleoside-diphosphate reductase beta chain: H7A79_0315.
Step 4: dGDP <=> dGTP. ATP + dGDP <=> ADP + dGTP (R01857, EC 2.7.4.6). Catalysed by nucleoside-diphosphate kinase: H7A79_0884.
Step 5: New starting compound: CDP => dCDP. dCDP + Thioredoxin disulfide + H2O <=> Thioredoxin + CDP (R02024, EC 1.17.4.1). Catalysed by ribonucleoside-diphosphate reductase alpha chain: H7A79_0314; ribonucleoside-diphosphate reductase beta chain: H7A79_0315.
Step 6: dCDP => dCTP. ATP + dCDP <=> ADP + dCTP (R02326, EC 2.7.4.6). Catalysed by nucleoside-diphosphate kinase: H7A79_0884.
Step 7: New starting compound: UDP => dUDP. dUDP + Thioredoxin disulfide + H2O <=> Thioredoxin + UDP (R02018, EC 1.17.4.1). Catalysed by ribonucleoside-diphosphate reductase alpha chain: H7A79_0314; ribonucleoside-diphosphate reductase beta chain: H7A79_0315.
Step 8: dUDP => dUTP. ATP + dUDP <=> ADP + dUTP (R02331, EC 2.7.4.6). Catalysed by nucleoside-diphosphate kinase: H7A79_0884.

Adenine ribonucleotide degradation, AMP => Urate (module M00958, partly present):
Step 1: AMP => IMP. Reaction R00181. No gene is listed for this step.
Step 2: IMP => Inosine. IMP + H2O <=> Inosine + Orthophosphate (R01126, EC 3.1.3.5). Catalysed by 5'/3'-nucleotidase: surE (H7A79_2370).
Step 3: From the substrate of step 1: AMP => Adenosine. AMP + H2O <=> Adenosine + Orthophosphate (R00183, EC 3.1.3.5). Catalysed by 5'/3'-nucleotidase: surE.
Step 4: Adenosine => Inosine. Adenosine + H2O <=> Inosine + Ammonia (R01560, EC 3.5.4.4). Catalysed by purine-nucleoside/S-methyl-5'-thioadenosine phosphorylase / adenosine deaminase: H7A79_0528.
Step 5: Inosine <=> Hypoxanthine. Inosine + Orthophosphate <=> Hypoxanthine + alpha-D-Ribose 1-phosphate (R01863, EC 2.4.2.1). Catalysed by purine-nucleoside/S-methyl-5'-thioadenosine phosphorylase / adenosine deaminase: H7A79_0528.
Step 6: Hypoxanthine => Xanthine. Reaction R01768 or R01769. No gene is listed for this step.
Step 7: Xanthine => Urate. Reaction R02103 or R02107. No gene is listed for this step.

Guanine ribonucleotide degradation, GMP => Urate (module M00959, partly present):
Step 1: GMP => Guanosine. GMP + H2O <=> Guanosine + Orthophosphate (R01227, EC 3.1.3.5). Catalysed by 5'/3'-nucleotidase: surE.
Step 2: Guanosine <=> Guanine. Guanosine + Orthophosphate <=> Guanine + alpha-D-Ribose 1-phosphate (R02147, EC 2.4.2.1). Catalysed by purine-nucleoside/S-methyl-5'-thioadenosine phosphorylase / adenosine deaminase: H7A79_0528.
Step 3: Guanine => Xanthine. Reaction R01676. No gene is listed for this step.
Step 4: Xanthine => Urate. Reaction R02103 or R02107. No gene is listed for this step.

Further reactions:
- D-Ribose 5-phosphate => 5-Phospho-alpha-D-ribose 1-diphosphate. ATP + D-Ribose 5-phosphate <=> AMP + 5-Phospho-alpha-D-ribose 1-diphosphate (R01049, EC 2.7.6.1). Catalysed by ribose-phosphate pyrophosphokinase: prs (H7A79_1407).
- 1-(5'-Phosphoribosyl)-5-amino-4-imidazolecarboxamide <=> 5-Amino-4-imidazolecarboxyamide. 1-(5'-Phosphoribosyl)-5-amino-4-imidazolecarboxamide + Diphosphate <=> 5-Amino-4-imidazolecarboxyamide + 5-Phospho-alpha-D-ribose 1-diphosphate (R04378, EC 2.4.2.7). Catalysed by adenine phosphoribosyltransferase: apt (H7A79_0639).
- Hypoxanthine => IMP. IMP + Diphosphate <=> Hypoxanthine + 5-Phospho-alpha-D-ribose 1-diphosphate (R01132, EC 2.4.2.8). Catalysed by hypoxanthine phosphoribosyltransferase: H7A79_0043.
- dAMP <=> dADP. ATP + dAMP <=> ADP + dADP (R01547, EC 2.7.4.3). Catalysed by adenylate kinase: H7A79_1440.
- dAMP <=> Deoxyadenosine. dAMP + H2O <=> Deoxyadenosine + Orthophosphate (R02088, EC 3.1.3.5). Catalysed by 5'/3'-nucleotidase: surE.
- AMP <=> Adenine. AMP + Diphosphate <=> Adenine + 5-Phospho-alpha-D-ribose 1-diphosphate (R00190, EC 2.4.2.7). Catalysed by adenine phosphoribosyltransferase: apt.
- Adenosine <=> Adenine. Adenosine + Orthophosphate <=> Adenine + alpha-D-Ribose 1-phosphate (R01561, EC 2.4.2.1). Catalysed by purine-nucleoside/S-methyl-5'-thioadenosine phosphorylase / adenosine deaminase: H7A79_0528.
- Xanthine => Xanthosine 5'-phosphate. Xanthosine 5'-phosphate + Diphosphate <=> Xanthine + 5-Phospho-alpha-D-ribose 1-diphosphate (R02142, EC 2.4.2.8). Catalysed by hypoxanthine phosphoribosyltransferase: H7A79_0043.
- Xanthosine 5'-phosphate => Xanthosine. Xanthosine 5'-phosphate + H2O <=> Xanthosine + Orthophosphate (R02719, EC 3.1.3.5). Catalysed by 5'/3'-nucleotidase: surE.
- P1,P4-Bis(5'-adenosyl)tetraphosphate => ADP. P1,P4-Bis(5'-adenosyl)tetraphosphate + H2O <=> 2 ADP (R00125, EC 3.6.1.41). Catalysed by bis(5'-nucleosyl)-tetraphosphatase (symmetrical): H7A79_0924.
- Guanine => GMP. GMP + Diphosphate <=> Guanine + 5-Phospho-alpha-D-ribose 1-diphosphate (R01229, EC 2.4.2.8). Catalysed by hypoxanthine phosphoribosyltransferase: H7A79_0043.
- dGTP => dGMP. dGTP + H2O <=> dGMP + Diphosphate (R01855, EC 3.6.1.-). Catalysed by XTP/dITP diphosphohydrolase: rdgB (H7A79_0610).
- dGMP <=> Deoxyguanosine. dGMP + H2O <=> Deoxyguanosine + Orthophosphate (R01968, EC 3.1.3.5). Catalysed by 5'/3'-nucleotidase: surE.
- dGMP <=> dGDP. ATP + dGMP <=> ADP + dGDP (R02090, EC 2.7.4.8). Catalysed by guanylate kinase: gmk.
- N6-Succino-2-amino-2'-deoxyadenylate => dZMP. N6-Succino-2-amino-2'-deoxyadenylate <=> dZMP + Fumarate (R12851, EC 4.3.2.2). Catalysed by adenylosuccinate lyase: purB.
- dZMP => dZDP. dZMP + ATP <=> dZDP + ADP (R12852, EC 2.7.4.8). Catalysed by guanylate kinase: gmk.
- dZDP => dZTP. dZDP + ATP <=> dZTP + ADP (R12853, EC 2.7.4.6). Catalysed by nucleoside-diphosphate kinase: H7A79_0884.
- dGTP => Deoxyguanosine. dGTP + H2O <=> Deoxyguanosine + Triphosphate (R01856, EC 3.1.5.1). Catalysed by dGTPase: dgt (H7A79_0190).
- GTP => Guanosine 3'-diphosphate 5'-triphosphate. ATP + GTP <=> AMP + Guanosine 3'-diphosphate 5'-triphosphate (R00429, EC 2.7.6.5). Catalysed by GTP pyrophosphokinase: H7A79_1516; GTP diphosphokinase / guanosine-3',5'-bis(diphosphate) 3'-diphosphatase: H7A79_0636.
- Guanosine 3'-diphosphate 5'-triphosphate <=> Guanosine 3',5'-bis(diphosphate). Guanosine 3'-diphosphate 5'-triphosphate + H2O <=> Guanosine 3',5'-bis(diphosphate) + Orthophosphate (R03409, EC 3.6.1.11, 3.6.1.40). Catalysed by exopolyphosphatase / guanosine-5'-triphosphate,3'-diphosphate pyrophosphatase: H7A79_1194.
- Guanosine 3',5'-bis(diphosphate) <=> GDP. Guanosine 3',5'-bis(diphosphate) + H2O <=> GDP + Diphosphate (R00336, EC 3.1.7.2). Catalysed by GTP diphosphokinase / guanosine-3',5'-bis(diphosphate) 3'-diphosphatase: H7A79_0636.
- IDP <=> ITP. ATP + IDP <=> ADP + ITP (R00722, EC 2.7.4.6). Catalysed by nucleoside-diphosphate kinase: H7A79_0884.
- ITP => IMP. ITP + H2O <=> IMP + Diphosphate (R00720, EC 3.6.1.66). Catalysed by XTP/dITP diphosphohydrolase: rdgB.
- ADP-ribose => D-Ribose 5-phosphate. ADP-ribose + H2O <=> AMP + D-Ribose 5-phosphate (R01054, EC 3.6.1.13, 3.6.1.-). Catalysed by ADP-ribose diphosphatase: H7A79_1677.
- alpha-D-Ribose 1-phosphate <=> D-Ribose 5-phosphate (R01057, EC 5.4.2.2). Catalysed by phosphomannomutase / phosphoglucomutase: H7A79_0309.
- XTP => Xanthosine 5'-phosphate. XTP + H2O <=> Xanthosine 5'-phosphate + Diphosphate (R02720, EC 3.6.1.66). Catalysed by XTP/dITP diphosphohydrolase: rdgB.
- dIDP <=> dITP. ATP + dIDP <=> ADP + dITP (R03530, EC 2.7.4.6). Catalysed by nucleoside-diphosphate kinase: H7A79_0884.
- dITP => 2'-Deoxyinosine 5'-phosphate. dITP + H2O <=> 2'-Deoxyinosine 5'-phosphate + Diphosphate (R03531, EC 3.6.1.66). Catalysed by XTP/dITP diphosphohydrolase: rdgB.
- 3'-AMP => Adenosine. 3'-AMP + H2O <=> Adenosine + Orthophosphate (R01562, EC 3.1.3.6). Catalysed by 5'/3'-nucleotidase: surE.
- Guanosine 3'-phosphate => Guanosine. Guanosine 3'-phosphate + H2O <=> Guanosine + Orthophosphate (R02148, EC 3.1.3.6). Catalysed by 5'/3'-nucleotidase: surE.

Other genes on the map:
- H7A79_2198: CYTH domain protein

Modules complete in this genome:
- De novo purine biosynthesis, PRPP + glutamine => IMP (M00048)
- Adenine ribonucleotide biosynthesis, IMP => ADP,ATP (M00049)
- Guanine ribonucleotide biosynthesis, IMP => GDP,GTP (M00050)
- Deoxyribonucleotide biosynthesis, ADP/GDP/CDP/UDP => dATP/dGTP/dCTP/dUTP (M00053)
- PRPP biosynthesis, ribose-5P => PRPP (M00005)
